Organism: Secale cereale
Source: MapMan bin assignment (PLAZA 5.0)

Genes assigned to this bin (1):
- GWHGASIY010566

MapMan bin: DNA damage response > nonhomologous end-joining (NHEJ) repair > LIG4-XRCC4 ligase complex > DNA ligase component LIG4
Identifier: 14.4.3.1
Parent bin: DNA damage response > nonhomologous end-joining (NHEJ) repair > LIG4-XRCC4 ligase complex
